One subsystem of Gut microbiome atlas model msp_0536, a genome-scale metabolic model of unclassified Clostridiales 5 (metagenomic species pangenome msp_0536): 14 reactions.
The model file names no subsystems; reactions are grouped by the subsystem or pathway that their identifiers have in BiGG, VMH, KEGG or MetaCyc, so a group may be only a fragment of its pathway.

1. beta-D-Glucoside glucohydrolase, EC 3.2.1.21
   H2O + CELB → 2 beta-D-Glucose  (cytosol)

2. 1,4-beta-D-Glucan glucohydrolase, EC 3.2.1.74, 3.2.1.21
   H2O + CELB → 2 D-Glucose  (cytosol)

3. Maltose:orthophosphate 1-beta-D-glucosyltransferase, EC 2.4.1.8
   Phosphate + H+ + Maltose ⇌ D-Glucose + beta-D-Glucose 1-phosphate  (cytosol)

4. alpha,alpha-Trehalose:orthophosphate beta-D-glucosyltransferase, EC 2.4.1.64
   Phosphate + H+ + TRHL ⇌ D-Glucose + beta-D-Glucose 1-phosphate  (cytosol)

5. Amylomaltase (maltotriose), EC 2.4.1.25
   Maltose + Amylotriose ⇌ D-Glucose + Maltotetraose  (cytosol)

6. Amylomaltase (maltotetraose), EC 2.4.1.25
   Maltose + Maltotetraose ⇌ D-Glucose + Maltopentaose  (cytosol)

7. Amylomaltase (maltopentaose), EC 2.4.1.25
   Maltose + Maltopentaose ⇌ D-Glucose + Maltohexaose  (cytosol)

8. beta-D-Glucose 1-phosphate 1,6-phosphomutase, EC 5.4.2.6
   beta-D-Glucose 1-phosphate ⇌ beta-D-Glucose 6-phosphate  (cytosol)

9. 1,4-alpha-D-Glucan:orthophosphate alpha-D-glucosyltransferase, EC 2.4.1.1
   Phosphate + H+ + Starch ⇌ Glucose-1-phosphate + Amylose  (cytosol)

10. ATP:alpha-D-glucose-1-phosphate adenyltransferase, EC 2.7.7.27
   ATP + Glucose-1-phosphate ⇌ PPi + ADPglucose  (cytosol)

11. Cyclomaltodextrin dextrin-hydrolase (decyclizing), EC 3.2.1.54
   H2O + Cyclomaltodextrin → Maltodextrin  (cytosol)

12. D-Glucoside glucohydrolase, EC 3.2.1.21
   H2O + D-Glucoside → D-Glucose + ROH  (cytosol)

13. 1,4-alpha-D-Glucan maltohydrolase, EC 3.2.1.2
   Starch → 4 D-Glucose + Maltose  (cytosol)

14. alpha-D-Glucoside glucohydrolase, EC 3.2.1.20
   H2O + Maltose → 2 D-Glucose  (cytosol)

Subsystem: Starch and sucrose metabolism